Pathway: Xylene degradation - Natronosporangium hydrolyticum
KEGG pathway nhy00622
Organism: Natronosporangium hydrolyticum (Prokaryotes > Bacteria > Actinomycetota > Natronosporangium)
Projected from a reference pathway through KEGG orthologs, so not all of it need apply to this organism.
Only part of this genome's gene assignments is listed here.
Class: Metabolism > Xenobiotics biodegradation and metabolism

[Reactions]
- p-Tolualdehyde => Toluate. p-Tolualdehyde + NADP+ + H2O <=> Toluate + NADPH + H+ (R05289, EC 1.2.1.28). Catalysed by benzaldehyde dehydrogenase (NAD): JQS43_14650.
- 2-Methylbenzaldehyde => o-Toluate. 2-Methylbenzaldehyde + NADP+ + H2O <=> o-Toluate + NADPH + H+ (R05663, EC 1.2.1.28). Catalysed by benzaldehyde dehydrogenase (NAD): JQS43_14650.
- 3-Methylbenzaldehyde => m-Methylbenzoate. 3-Methylbenzaldehyde + NADP+ + H2O <=> m-Methylbenzoate + NADPH + H+ (R05664, EC 1.2.1.28). Catalysed by benzaldehyde dehydrogenase (NAD): JQS43_14650.
- 2-Hydroxy-2,4-pentadienoate => 4-Hydroxy-2-oxopentanoate. 2-Hydroxy-2,4-pentadienoate + H2O <=> 4-Hydroxy-2-oxopentanoate (R02601, EC 4.2.1.80). Catalysed by 2-keto-4-pentenoate hydratase: JQS43_06605.
- 4-Hydroxy-2-oxopentanoate => Pyruvate + Acetaldehyde. Acetaldehyde + Pyruvate <=> 4-Hydroxy-2-oxopentanoate (R00750, EC 4.1.3.39). Catalysed by 4-hydroxy 2-oxovalerate aldolase: dmpG (JQS43_06615).
- Acetaldehyde <=> Acetyl-CoA. Acetaldehyde + CoA + NAD+ <=> Acetyl-CoA + NADH + H+ (R00228, EC 1.2.1.10). Catalysed by acetaldehyde dehydrogenase: JQS43_06610.
- 2-Hydroxy-5-methyl-cis,cis-muconic semialdehyde => 2-Hydroxy-5-methyl-cis,cis-muconate. 2-Hydroxy-5-methyl-cis,cis-muconic semialdehyde + NAD+ + H2O <=> 2-Hydroxy-5-methyl-cis,cis-muconate + NADH + H+ (R05353, EC 1.2.1.85). Catalysed by aminomuconate-semialdehyde/2-hydroxymuconate-6-semialdehyde dehydrogenase: JQS43_06600.
- 2-Oxo-5-methyl-cis-muconate => 2-Hydroxy-cis-hex-2,4-dienoate. 2-Oxo-5-methyl-cis-muconate <=> 2-Hydroxy-cis-hex-2,4-dienoate + CO2 (R05374, EC 4.1.1.77). Catalysed by 2-oxo-3-hexenedioate decarboxylase: JQS43_06620.
